Histidine biosynthesis in Naasia aerilata NBRC 108725

Genome GCF_030296595.1 (Actinomycetota); 9 of 11 orthologous groups present.

- PrsA, Phosphoribosylpyrophosphate synthetase (COG0462; EC 2.7.6.1): QUE51_RS03010 (WP_286278128.1, 325 aa)
  D-ribose 5-phosphate + ATP = 5-phospho-alpha-D-ribose 1-diphosphate + AMP + H(+)
- HisG, ATP phosphoribosyltransferase (COG0040; EC 2.4.2.17): QUE51_RS13930 (WP_286276966.1, 279 aa)
  1-(5-phospho-beta-D-ribosyl)-ATP + diphosphate = 5-phospho-alpha-D-ribose 1-diphosphate + ATP
- HisI2, Phosphoribosyl-ATP pyrophosphohydrolase (COG0140; EC 3.6.1.31): QUE51_RS13925 (WP_286276965.1, 87 aa)
  1-(5-phospho-beta-D-ribosyl)-ATP + H2O = 1-(5-phospho-beta-D-ribosyl)-5'-AMP + diphosphate + H(+)
- HisI1, Phosphoribosyl-AMP cyclohydrolase (COG0139; EC 3.5.4.19): QUE51_RS13940 (WP_286276969.1, 129 aa)
  1-(5-phospho-beta-D-ribosyl)-5'-AMP + H2O = 1-(5-phospho-beta-D-ribosyl)-5-[(5-phospho-beta-D-ribosylamino)methylideneamino]imidazole-4-carboxamide
- HisF, Imidazole glycerol-phosphate, synthase subunit (COG0107; EC 4.3.2.10): QUE51_RS13935 (WP_286276968.1, 254 aa)
  5-[(5-phospho-1-deoxy-D-ribulos-1-ylimino)methylamino]-1-(5-phospho-beta-D-ribosyl)imidazole-4-carboxamide + L-glutamine = D-erythro-1-(imidazol-4-yl)glycerol 3-phosphate + 5-amino-1-(5-phospho-beta-D-ribosyl)imidazole-4-carboxamide + L-glutamate + H(+)
- HisH, Imidazole glycerol-phosphate synthase, glutamine amidotransferase subunit (COG0118; EC 4.3.2.10): QUE51_RS16705 (WP_286277452.1, 212 aa)
  5-[(5-phospho-1-deoxy-D-ribulos-1-ylimino)methylamino]-1-(5-phospho-beta-D-ribosyl)imidazole-4-carboxamide + L-glutamine = D-erythro-1-(imidazol-4-yl)glycerol 3-phosphate + 5-amino-1-(5-phospho-beta-D-ribosyl)imidazole-4-carboxamide + L-glutamate + H(+)
- HisB2, Imidazole glycerol-phosphate dehydratase (COG0131; EC 4.2.1.19): QUE51_RS16710 (WP_286277453.1, 202 aa)
  D-erythro-1-(imidazol-4-yl)glycerol 3-phosphate = 3-(imidazol-4-yl)-2-oxopropyl phosphate + H2O
- HIS2, Histidinol phosphatase, PHP family (COG1387; EC 3.1.3.15): QUE51_RS07080 (WP_286278844.1, 339 aa), QUE51_RS12770 (WP_286276745.1, 275 aa)
  L-histidinol phosphate + H2O = L-histidinol + phosphate
- HisD, Histidinol dehydrogenase (COG0141; EC 1.1.1.23): QUE51_RS12705 (WP_286279379.1, 278 aa), QUE51_RS15595 (WP_286277268.1, 436 aa)
  L-histidinol + 2 NAD(+) + H2O = L-histidine + 2 NADH + 3 H(+)
Not found in this genome: HisA (COG0106), HisB1/GmhB (COG0241)
